Organism: Thermoplasmatales archaeon B DKE, genome GCA_016806715.1 (Thermoplasmatota); 6 of 10 orthologous groups of one pathway present.

- AcoB, Pyruvate/2-oxoglutarate/acetoin dehydrogenase complex, dehydrogenase (E1) component, beta subunit (COG0022; EC 1.2.4.1): Thermo_00894 (QRF75395.1, 319 aa)
  N(6)-[(R)-lipoyl]-L-lysyl-[protein] + pyruvate + H(+) = N(6)-[(R)-S(8)-acetyldihydrolipoyl]-L-lysyl-[protein] + CO2
- AceF, Pyruvate/2-oxoglutarate dehydrogenase complex, dihydrolipoamide acyltransferase (E2) component (COG0508; EC 2.3.1.12): Thermo_00893 (QRF75394.1, 392 aa)
  N(6)-[(R)-dihydrolipoyl]-L-lysyl-[protein] + acetyl-CoA = N(6)-[(R)-S(8)-acetyldihydrolipoyl]-L-lysyl-[protein] + CoA
- PorA, Pyruvate:ferredoxin oxidoreductase or related 2-oxoacid:ferredoxin oxidoreductase, alpha subunit (COG0674; EC 1.2.7.1): Thermo_00177 (QRF74689.1, 632 aa), Thermo_00971 (QRF75471.1, 578 aa)
  2 oxidized [2Fe-2S]-[ferredoxin] + pyruvate + CoA = 2 reduced [2Fe-2S]-[ferredoxin] + acetyl-CoA + CO2 + H(+)
- PorB, Pyruvate:ferredoxin oxidoreductase or related 2-oxoacid:ferredoxin oxidoreductase, beta subunit (COG1013; EC 1.2.7.1): Thermo_00178 (QRF74690.1, 308 aa), Thermo_00972 (QRF75472.1, 282 aa)
  2 oxidized [2Fe-2S]-[ferredoxin] + pyruvate + CoA = 2 reduced [2Fe-2S]-[ferredoxin] + acetyl-CoA + CO2 + H(+)
- PorG, Pyruvate:ferredoxin oxidoreductase or related 2-oxoacid:ferredoxin oxidoreductase, gamma subunit (COG1014; EC 1.2.7.1): Thermo_00177 (QRF74689.1, 632 aa), Thermo_00971 (QRF75471.1, 578 aa), Thermo_01545 (QRF76034.1, 198 aa)
  2 oxidized [2Fe-2S]-[ferredoxin] + pyruvate + CoA = 2 reduced [2Fe-2S]-[ferredoxin] + acetyl-CoA + CO2 + H(+)
- AcoA, TPP-dependent pyruvate or acetoin dehydrogenase subunit alpha (COG1071; EC 1.2.4.1): Thermo_00895 (QRF75396.1, 337 aa)
  N(6)-[(R)-lipoyl]-L-lysyl-[protein] + pyruvate + H(+) = N(6)-[(R)-S(8)-acetyldihydrolipoyl]-L-lysyl-[protein] + CO2
Not found in this genome: PorD (COG1144), PflD (COG1882), AceE (COG2609), PDC1 (COG3961)

Pathway or system: Pyruvate oxidation.
